Fatty acid beta-oxidation in Colletotrichum orchidophilum

Class: Lipid metabolism. Proteins placed by automatic annotation (unreviewed entries).

Member: enoyl-CoA hydratase 2 (EC 4.2.1.119); (3R)-hydroxyacyl-CoA dehydrogenase (EC 1.1.1.n12). Genes: CORC01_03189 (A0A1G4BJF8)
  a (3R)-3-hydroxyacyl-CoA = a (2E)-enoyl-CoA + H2O [RHEA:26526]
  a (3R)-3-hydroxyacyl-CoA + NAD(+) = a 3-oxoacyl-CoA + NADH + H(+) [RHEA:32711]
Other members. Genes: CORC01_11747 (A0A1G4AUY6)
